One subsystem of AGORA2 Enterococcus faecalis ERR2221313, a genome-scale metabolic model of Enterococcus faecalis ERR2221313, version 2.01: 5 reactions and 6 genes.

- L-alanine + glyoxylate → Glycine + Pyruvate in the cytosol. Alanine glyoxylate aminotransferase (irreversible) (EC 2.6.1.44), encoded by ERR2221313.contigs.RAST.CDS.1048 and ERR2221313.contigs.RAST.CDS.1048.
- L-alanine ⇌ D-alanine in the cytosol. Alanine Racemase (EC 5.1.1.1), encoded by ERR2221313.contigs.RAST.CDS.1120.
- 2 D-alanine + ATP → ADP + D-Alanyl-D-alanine + H+ + phosphate in the cytosol. D-alanine--D-alanine ligase (EC 6.3.2.4), no gene assigned.
- L-asparagine + H2O → L-aspartate + Ammonium in the cytosol. L-Asparagine Amidohydrolase / Cyanoamino Acid Metabolism / Nitrogen Metabolism Ec:3.5.1.1 Ec:3.5.1.38, encoded by ERR2221313.contigs.RAST.CDS.2420.
- 2-Oxoglutarate + L-aspartate ⇌ L-glutamate + Oxaloacetate in the cytosol. Aspartate Transaminase (EC 2.6.1.1), encoded by ERR2221313.contigs.RAST.CDS.2612 or ERR2221313.contigs.RAST.CDS.1966 or ERR2221313.contigs.RAST.CDS.1161.

Genes: ERR2221313.contigs.RAST.CDS.1048, ERR2221313.contigs.RAST.CDS.1120, ERR2221313.contigs.RAST.CDS.2612, ERR2221313.contigs.RAST.CDS.1966, ERR2221313.contigs.RAST.CDS.1161, ERR2221313.contigs.RAST.CDS.2420

Subsystem: Alanine and aspartate metabolism